Organism: Oryza rufipogon
Source: PlantRegMap
Method: promoter scan with the factor's binding motif, no further support

Genes with the motif in their promoter (368):
EPlORUG00000000084, EPlORUG00000000256, EPlORUG00000000445, EPlORUG00000000814, EPlORUG00000000958, EPlORUG00000001561, EPlORUG00000001724, EPlORUG00000001728, EPlORUG00000001847, EPlORUG00000002379, EPlORUG00000002628, EPlORUG00000002716, EPlORUG00000002866, EPlORUG00000002886, EPlORUG00000002991, EPlORUG00000003004, EPlORUG00000003086, ORUFI01G00350, ORUFI01G00360, ORUFI01G01040, ORUFI01G01920, ORUFI01G02500, ORUFI01G02720, ORUFI01G02760, ORUFI01G03750,
ORUFI01G04390, ORUFI01G04640, ORUFI01G05070, ORUFI01G06560, ORUFI01G08020, ORUFI01G08030, ORUFI01G10130, ORUFI01G11780, ORUFI01G15240, ORUFI01G15640, ORUFI01G15720, ORUFI01G17720, ORUFI01G17790, ORUFI01G19410, ORUFI01G19970, ORUFI01G21710, ORUFI01G23150, ORUFI01G23850, ORUFI01G24480, ORUFI01G27030, ORUFI01G27420, ORUFI01G27740, ORUFI01G30190, ORUFI01G30340, ORUFI01G31440,
ORUFI01G33320, ORUFI01G33480, ORUFI01G35210, ORUFI01G35570, ORUFI01G36670, ORUFI01G37480, ORUFI01G37530, ORUFI01G37560, ORUFI01G39000, ORUFI01G43280, ORUFI01G43680, ORUFI01G43980, ORUFI01G45550, ORUFI01G46110, ORUFI01G46700, ORUFI01G47810, ORUFI02G03000, ORUFI02G03260, ORUFI02G05510, ORUFI02G05650, ORUFI02G05720, ORUFI02G07530, ORUFI02G07850, ORUFI02G07860, ORUFI02G08170,
ORUFI02G08960, ORUFI02G09060, ORUFI02G09600, ORUFI02G11880, ORUFI02G13140, ORUFI02G14730, ORUFI02G18010, ORUFI02G19210, ORUFI02G19440, ORUFI02G22300, ORUFI02G22520, ORUFI02G22690, ORUFI02G23180, ORUFI02G23610, ORUFI02G26080, ORUFI02G26530, ORUFI02G27640, ORUFI02G27920, ORUFI02G29580, ORUFI02G29890, ORUFI02G30200, ORUFI02G30480, ORUFI02G30760, ORUFI02G33750, ORUFI02G34150,
ORUFI02G36070, ORUFI02G37850, ORUFI02G38110, ORUFI02G38230, ORUFI02G38330, ORUFI02G38530, ORUFI02G38730, ORUFI02G39220, ORUFI02G40220, ORUFI03G00260, ORUFI03G00300, ORUFI03G00570, ORUFI03G00630, ORUFI03G01160, ORUFI03G04890, ORUFI03G06280, ORUFI03G06290, ORUFI03G06440, ORUFI03G06450, ORUFI03G06960, ORUFI03G07130, ORUFI03G08850, ORUFI03G10050, ORUFI03G10420, ORUFI03G11570,
ORUFI03G12360, ORUFI03G12780, ORUFI03G13570, ORUFI03G13770, ORUFI03G14290, ORUFI03G17100, ORUFI03G19370, ORUFI03G20690, ORUFI03G22890, ORUFI03G24520, ORUFI03G26260, ORUFI03G26830, ORUFI03G28040, ORUFI03G29100, ORUFI03G29240, ORUFI03G29250, ORUFI03G29440, ORUFI03G31000, ORUFI03G33420, ORUFI03G33660, ORUFI03G36680, ORUFI03G36710, ORUFI03G38720, ORUFI03G38840, ORUFI03G39590,
ORUFI03G39620, ORUFI03G40530, ORUFI03G40660, ORUFI03G41550, ORUFI03G41770, ORUFI03G42890, ORUFI04G00020, ORUFI04G00920, ORUFI04G02250, ORUFI04G05540, ORUFI04G05820, ORUFI04G07920, ORUFI04G08250, ORUFI04G08630, ORUFI04G10370, ORUFI04G11370, ORUFI04G11970, ORUFI04G14150, ORUFI04G15740, ORUFI04G16110, ORUFI04G18430, ORUFI04G19980, ORUFI04G21310, ORUFI04G22070, ORUFI04G22150,
ORUFI04G24570, ORUFI04G27220, ORUFI04G28530, ORUFI04G29260, ORUFI05G01470, ORUFI05G02190, ORUFI05G03360, ORUFI05G04580, ORUFI05G07100, ORUFI05G07430, ORUFI05G09970, ORUFI05G10160, ORUFI05G10850, ORUFI05G12640, ORUFI05G12910, ORUFI05G14820, ORUFI05G17430, ORUFI05G17760, ORUFI05G18420, ORUFI05G18560, ORUFI05G18660, ORUFI05G19870, ORUFI05G22820, ORUFI05G24030, ORUFI05G24100,
ORUFI05G26100, ORUFI05G27850, ORUFI05G29850, ORUFI06G01160, ORUFI06G01920, ORUFI06G02540, ORUFI06G03250, ORUFI06G03710, ORUFI06G03720, ORUFI06G04780, ORUFI06G05020, ORUFI06G05120, ORUFI06G08380, ORUFI06G08560, ORUFI06G09990, ORUFI06G11550, ORUFI06G11870, ORUFI06G12870, ORUFI06G13050, ORUFI06G13660, ORUFI06G14980, ORUFI06G15850, ORUFI06G16330, ORUFI06G16760, ORUFI06G17200,
ORUFI06G17320, ORUFI06G20140, ORUFI06G20170, ORUFI06G20970, ORUFI06G22690, ORUFI06G26510, ORUFI06G27270, ORUFI07G00170, ORUFI07G00360, ORUFI07G02610, ORUFI07G02930, ORUFI07G04300, ORUFI07G04490, ORUFI07G05660, ORUFI07G05800, ORUFI07G06000, ORUFI07G06380, ORUFI07G12430, ORUFI07G13960, ORUFI07G16990, ORUFI07G18290, ORUFI07G18590, ORUFI07G21110, ORUFI07G22010, ORUFI07G22610,
ORUFI07G22910, ORUFI07G23010, ORUFI07G23710, ORUFI07G24330, ORUFI07G24460, ORUFI07G24600, ORUFI07G24800, ORUFI07G25460, ORUFI07G26630, ORUFI08G00890, ORUFI08G02770, ORUFI08G02780, ORUFI08G03360, ORUFI08G05150, ORUFI08G05330, ORUFI08G05360, ORUFI08G06350, ORUFI08G07780, ORUFI08G08170, ORUFI08G10610, ORUFI08G10720, ORUFI08G10990, ORUFI08G16470, ORUFI08G17440, ORUFI08G18060,
ORUFI08G18070, ORUFI08G19520, ORUFI08G19670, ORUFI08G19950, ORUFI08G20540, ORUFI08G22040, ORUFI08G23130, ORUFI08G24740, ORUFI08G25160, ORUFI08G25630, ORUFI09G00390, ORUFI09G00990, ORUFI09G02760, ORUFI09G02940, ORUFI09G03880, ORUFI09G04000, ORUFI09G06280, ORUFI09G07310, ORUFI09G07530, ORUFI09G11190, ORUFI09G12490, ORUFI09G13000, ORUFI09G14510, ORUFI09G14530, ORUFI09G16640,
ORUFI09G17420, ORUFI09G18300, ORUFI09G19970, ORUFI09G19980, ORUFI09G21130, ORUFI10G00170, ORUFI10G01080, ORUFI10G01630, ORUFI10G01880, ORUFI10G02240, ORUFI10G02440, ORUFI10G04200, ORUFI10G05240, ORUFI10G06580, ORUFI10G07350, ORUFI10G07510, ORUFI10G07880, ORUFI10G07930, ORUFI10G11960, ORUFI10G13270, ORUFI10G14750, ORUFI10G17540, ORUFI10G18030, ORUFI10G19690, ORUFI10G20530,
ORUFI11G00050, ORUFI11G00210, ORUFI11G00980, ORUFI11G06860, ORUFI11G09870, ORUFI11G10280, ORUFI11G10430, ORUFI11G10570, ORUFI11G11120, ORUFI11G12940, ORUFI11G13420, ORUFI11G14050, ORUFI11G14810, ORUFI11G15250, ORUFI11G16220, ORUFI11G17170, ORUFI11G17540, ORUFI11G17790, ORUFI11G19700, ORUFI11G19880, ORUFI11G20220, ORUFI11G23050, ORUFI11G24930, ORUFI11G25170, ORUFI11G25770,
ORUFI12G01780, ORUFI12G03930, ORUFI12G03940, ORUFI12G04270, ORUFI12G05190, ORUFI12G10870, ORUFI12G11540, ORUFI12G11710, ORUFI12G12050, ORUFI12G12920, ORUFI12G13400, ORUFI12G13820, ORUFI12G14540, ORUFI12G15840, ORUFI12G17220, ORUFI12G19920, ORUFI12G21080, ORUFI12G22580

Regulon: ORUFI12G15040 targets
